Organism: Tunicatimonas pelagia NBRC 107804, genome GCF_030506325.1 (Bacteroidota); 14 of 15 orthologous groups of one pathway present.

- AccA, Acetyl-CoA carboxylase alpha subunit (COG0825; EC 6.4.1.2): P0M28_RS23755 (WP_302205681.1, 322 aa)
  hydrogencarbonate + acetyl-CoA + ATP = malonyl-CoA + ADP + phosphate + H(+)
- AccB, Biotin carboxyl carrier protein (COG0511): P0M28_RS15185 (WP_302210822.1, 175 aa)
- AccD, Acetyl-CoA carboxylase beta subunit (COG0777; EC 6.4.1.2): P0M28_RS17885 (WP_302203977.1, 279 aa)
  hydrogencarbonate + acetyl-CoA + ATP = malonyl-CoA + ADP + phosphate + H(+)
- FabD, Malonyl CoA-acyl carrier protein transacylase (COG0331; EC 2.3.1.39): P0M28_RS02325 (WP_302207821.1, 293 aa)
  holo-[ACP] + malonyl-CoA = malonyl-[ACP] + CoA
- FabH, 3-oxoacyl-[acyl-carrier-protein] synthase III (COG0332; EC 2.3.1.41;EC 2.3.1.180): P0M28_RS15175 (WP_302210818.1, 332 aa), P0M28_RS27110 (WP_302206635.1, 333 aa)
  a fatty acyl-[ACP] + malonyl-[ACP] + H(+) = a 3-oxoacyl-[ACP] + holo-[ACP] + CO2; malonyl-[ACP] + acetyl-CoA + H(+) = 3-oxobutanoyl-[ACP] + CO2 + CoA
- FabG, 3-oxoacyl-[acyl-carrier-protein] reductase (COG1028; EC 1.1.1.100): P0M28_RS00485 (WP_302210953.1, 258 aa), P0M28_RS00505 (WP_302207382.1, 261 aa), P0M28_RS00680 (WP_302207423.1, 236 aa), P0M28_RS00720 (WP_302207435.1, 261 aa), P0M28_RS00925 (WP_302207484.1, 248 aa), P0M28_RS02555 (WP_302207867.1, 279 aa), P0M28_RS03340 (WP_302208067.1, 239 aa), P0M28_RS04395 (WP_302208316.1, 268 aa), P0M28_RS04905 (WP_302208443.1, 248 aa), P0M28_RS05070 (WP_302208488.1, 250 aa), P0M28_RS05950 (WP_302208722.1, 290 aa), P0M28_RS06410 (WP_302208834.1, 262 aa), P0M28_RS07455 (WP_302209097.1, 302 aa), P0M28_RS07590 (WP_302209132.1, 272 aa), P0M28_RS07625 (WP_302209139.1, 255 aa), P0M28_RS07630 (WP_302209140.1, 289 aa), P0M28_RS07655 (WP_302209146.1, 320 aa), P0M28_RS11240 (WP_302209997.1, 256 aa), P0M28_RS11890 (WP_302210124.1, 245 aa), P0M28_RS13220 (WP_302210382.1, 289 aa), P0M28_RS14445 (WP_302210630.1, 254 aa), P0M28_RS16375 (WP_302203557.1, 255 aa), P0M28_RS20560 (WP_302204716.1, 707 aa), P0M28_RS20790 (WP_302204792.1, 245 aa), P0M28_RS20885 (WP_302204839.1, 255 aa), P0M28_RS22840 (WP_302205413.1, 256 aa), P0M28_RS25030 (WP_302206062.1, 258 aa), P0M28_RS25205 (WP_302206126.1, 239 aa), P0M28_RS26370 (WP_302206482.1, 266 aa), P0M28_RS26490 (WP_302206516.1, 273 aa), P0M28_RS27015 (WP_302206618.1, 242 aa), P0M28_RS27455 (WP_302206703.1, 248 aa), P0M28_RS29755 (WP_302207154.1, 233 aa), P0M28_RS29980 (WP_302207199.1, 271 aa)
  a (3R)-hydroxyacyl-[ACP] + NADP(+) = a 3-oxoacyl-[ACP] + NADPH + H(+)
- FabA, 3-hydroxymyristoyl/3-hydroxydecanoyl-[acyl carrier protein] dehydratase (COG0764; EC 4.2.1.59): P0M28_RS21020 (WP_302210929.1, 464 aa)
  a (3R)-hydroxyacyl-[ACP] = a (2E)-enoyl-[ACP] + H2O
- FabI, Enoyl-[acyl-carrier-protein] reductase (COG0623; EC 1.3.1.9): P0M28_RS09190 (WP_302209548.1, 270 aa)
  a 2,3-saturated acyl-[ACP] + NAD(+) = a (2E)-enoyl-[ACP] + NADH + H(+)
- FabB, 3-oxoacyl-[acyl-carrier-protein] synthase (COG0304; EC 2.3.1.41): P0M28_RS01785 (WP_302207703.1, 417 aa)
  a fatty acyl-[ACP] + malonyl-[ACP] + H(+) = a 3-oxoacyl-[ACP] + holo-[ACP] + CO2
- PaaJ, Acetyl-CoA acetyltransferase (COG0183; EC 2.3.1.9): P0M28_RS10385 (WP_302209833.1, 392 aa), P0M28_RS13750 (WP_302210478.1, 391 aa)
  2 acetyl-CoA = acetoacetyl-CoA + CoA
- FadB, 3-hydroxyacyl-CoA dehydrogenase (COG1250; EC 1.1.1.35): P0M28_RS12820 (WP_302210306.1, 801 aa), P0M28_RS29095 (WP_302207023.1, 299 aa)
  a (3S)-3-hydroxyacyl-CoA + NAD(+) = a 3-oxoacyl-CoA + NADH + H(+)
- CaiD, Enoyl-CoA hydratase/carnithine racemase (COG1024; EC 4.2.1.17;EC 4.2.1.149): P0M28_RS07795 (WP_302209178.1, 247 aa), P0M28_RS12820 (WP_302210306.1, 801 aa), P0M28_RS20745 (WP_302204778.1, 261 aa), P0M28_RS23510 (WP_302205613.1, 270 aa), P0M28_RS26100 (WP_302206391.1, 260 aa)
  (1) a 4-saturated-(3S)-3-hydroxyacyl-CoA = a (3E)-enoyl-CoA + H2O. (2) a (3S)-3-hydroxyacyl-CoA = a (2E)-enoyl-CoA + H2O; (R)-carnitinyl-CoA = crotonobetainyl-CoA + H2O
- CaiA, Acyl-CoA dehydrogenase (COG1960; EC 1.3.99.-): P0M28_RS13295 (WP_302210397.1, 379 aa), P0M28_RS16130 (WP_302203489.1, 598 aa), P0M28_RS23500 (WP_302205610.1, 379 aa)
- AcpP, Acyl carrier protein (COG0236): P0M28_RS01780 (WP_302207702.1, 78 aa), P0M28_RS21725 (WP_302205068.1, 197 aa), P0M28_RS25195 (WP_302206125.1, 80 aa)
Not found in this genome: AccC (COG0439)

Pathway or system: Fatty acids biosynthesis.
